FoF1-type ATP synthase in Pelosinus fermentans JBW45

Genome GCF_000271665.2 (Negativicutes); 9 of 12 orthologous groups present.

- AtpA, FoF1-type ATP synthase, alpha subunit (COG0056; EC 7.1.2.2): JBW_RS02860 (WP_007958871.1, 508 aa)
- AtpD, FoF1-type ATP synthase, beta subunit (COG0055; EC 7.1.2.2): JBW_RS02870 (WP_007958875.1, 469 aa)
- AtpG, FoF1-type ATP synthase, gamma subunit (COG0224; EC 7.1.2.2): JBW_RS02865 (WP_007958873.1, 284 aa)
- AtpH, FoF1-type ATP synthase, delta subunit (COG0712; EC 7.1.2.2): JBW_RS02855 (WP_007958869.1, 188 aa)
- AtpC, FoF1-type ATP synthase, epsilon subunit (COG0355; EC 7.1.2.2): JBW_RS02875 (WP_007958877.1, 136 aa)
- AtpB, FoF1-type ATP synthase, membrane subunit a (COG0356; EC 7.1.2.2): JBW_RS02840 (WP_007958863.1, 223 aa)
- AtpF, FoF1-type ATP synthase, membrane subunit b or b' (COG0711; EC 7.1.2.2): JBW_RS02850 (WP_235334126.1, 170 aa)
- AtpE, FoF1-type ATP synthase, membrane subunit c/Archaeal/vacuolar-type H+-ATPase, subunit K (COG0636; EC 7.1.2.2): JBW_RS02845 (WP_200897022.1, 77 aa)
- AtpZ, FoF1-type ATP synthase AtpZ/Atp1/AtpQ subunit, putative Ca2+/Mg2+ transporter (COG5336; EC 7.1.2.2): JBW_RS02830 (WP_007958859.1, 70 aa)
Not found in this genome: AtpI (COG3312), Atp1 (COG5756), AtpR (COG5757)
